Pathway: Sulfoquinovose metabolism - Antarcticirhabdus aurantiaca
KEGG pathway jav00566
Organism: Antarcticirhabdus aurantiaca (Prokaryotes > Bacteria > Alphaproteobacteria > Antarcticirhabdus)
Projected from a reference pathway through KEGG orthologs, so not all of it need apply to this organism.

Reactions:
  6-Sulfo-beta-D-quinovose <=> 6-Deoxy-6-sulfo-D-fructose (R10765, EC 5.3.1.31). Catalysed by sulfoquinovose isomerase: OXU80_09395.
  UDP-glucose => UDP-6-sulfoquinovose. UDP-glucose + Sulfite <=> UDP-6-sulfoquinovose + H2O (R05775, EC 3.13.1.1). Catalysed by UDP-sulfoquinovose synthase: OXU80_25635.
  Links (R)-2,3-Dihydroxypropane-1-sulfonate and (2R)-3-Sulfolactate. (R)-2,3-Dihydroxypropane-1-sulfonate + 2 NAD+ + H2O <=> (2R)-3-Sulfolactate + 2 NADH + 2 H+ (R09545, EC 1.1.1.308). Catalysed by sulfopropanediol 3-dehydrogenase: hisD (OXU80_15945).
  (2R)-3-Sulfolactate <=> 3-Sulfopyruvate. (2R)-3-Sulfolactate + NAD+ <=> 3-Sulfopyruvate + NADH + H+ (R07136, EC 1.1.1.37). Catalysed by malate dehydrogenase: mdh (OXU80_28410).
